A KEGG organism pathway
Organism: Thiomonas intermedia (Prokaryotes > Bacteria > Betaproteobacteria > Thiomonas)
Derived from the reference map by orthology, which does not show that the pathway is active here.

[Reactions]
* UDP-N-acetyl-alpha-D-glucosamine => UDP-N-acetyl-3-(1-carboxyvinyl)-D-glucosamine. Phosphoenolpyruvate + UDP-N-acetyl-alpha-D-glucosamine <=> UDP-N-acetyl-3-(1-carboxyvinyl)-D-glucosamine + Orthophosphate (R00660, EC 2.5.1.7). Catalysed by UDP-N-acetylglucosamine 1-carboxyvinyltransferase: Tint_0860.
* UDP-N-acetyl-3-(1-carboxyvinyl)-D-glucosamine => UDP-N-acetylmuramate. UDP-N-acetylmuramate + NAD+ <=> UDP-N-acetyl-3-(1-carboxyvinyl)-D-glucosamine + NADH + H+ (R03191, EC 1.3.1.98). Catalysed by UDP-N-acetylmuramate dehydrogenase: Tint_1340.
* UDP-N-acetylmuramate => UDP-N-acetylmuramoyl-L-alanine. ATP + UDP-N-acetylmuramate + L-Alanine <=> ADP + Orthophosphate + UDP-N-acetylmuramoyl-L-alanine (R03193, EC 6.3.2.8). Catalysed by UDP-N-acetylmuramate--alanine ligase: Tint_0366.
* UDP-N-acetylmuramoyl-L-alanine => UDP-N-acetylmuramoyl-L-alanyl-D-glutamate. ATP + UDP-N-acetylmuramoyl-L-alanine + D-Glutamate <=> ADP + Orthophosphate + UDP-N-acetylmuramoyl-L-alanyl-D-glutamate (R02783, EC 6.3.2.9). Catalysed by UDP-N-acetylmuramoylalanine--D-glutamate ligase: Tint_0363.
* UDPMurNAc(oyl-L-Ala-D-gamma-Glu-L-Lys-D-Ala-D-Ala) + di-trans,poly-cis-Undecaprenyl phosphate => MurAc(oyl-L-Ala-D-gamma-Glu-L-Lys-D-Ala-D-Ala)-diphospho-undecaprenol. UDPMurNAc(oyl-L-Ala-D-gamma-Glu-L-Lys-D-Ala-D-Ala) + di-trans,poly-cis-Undecaprenyl phosphate <=> UMP + MurAc(oyl-L-Ala-D-gamma-Glu-L-Lys-D-Ala-D-Ala)-diphospho-undecaprenol (R05629, EC 2.7.8.13). Catalysed by phospho-N-acetylmuramoyl-pentapeptide-transferase: Tint_0362.
* MurAc(oyl-L-Ala-D-gamma-Glu-L-Lys-D-Ala-D-Ala)-diphospho-undecaprenol => Undecaprenyl-diphospho-N-acetylmuramoyl-(N-acetylglucosamine)-L-alanyl-gamma-D-glutamyl-L-lysyl-D-alanyl-D-alanine. MurAc(oyl-L-Ala-D-gamma-Glu-L-Lys-D-Ala-D-Ala)-diphospho-undecaprenol + UDP-N-acetyl-alpha-D-glucosamine <=> Undecaprenyl-diphospho-N-acetylmuramoyl-(N-acetylglucosamine)-L-alanyl-gamma-D-glutamyl-L-lysyl-D-alanyl-D-alanine + UDP (R05662, EC 2.4.1.227). Catalysed by UDP-N-acetylglucosamine--N-acetylmuramyl-(pentapeptide) pyrophosphoryl-undecaprenol N-acetylglucosamine transferase: Tint_0365.
* UDP-N-acetylmuramoyl-L-alanyl-D-glutamate => UDP-N-acetylmuramoyl-L-alanyl-gamma-D-glutamyl-meso-2,6-diaminopimelate. ATP + UDP-N-acetylmuramoyl-L-alanyl-D-glutamate + meso-2,6-Diaminoheptanedioate <=> ADP + Orthophosphate + UDP-N-acetylmuramoyl-L-alanyl-gamma-D-glutamyl-meso-2,6-diaminopimelate (R02788, EC 6.3.2.13). Catalysed by MurE/MurF fusion protein: Tint_0361.
* UDP-N-acetylmuramoyl-L-alanyl-gamma-D-glutamyl-meso-2,6-diaminopimelate + D-Alanyl-D-alanine => UDP-N-acetylmuramoyl-L-alanyl-D-glutamyl-6-carboxy-L-lysyl-D-alanyl-D-alanine. ATP + UDP-N-acetylmuramoyl-L-alanyl-gamma-D-glutamyl-meso-2,6-diaminopimelate + D-Alanyl-D-alanine <=> ADP + Orthophosphate + UDP-N-acetylmuramoyl-L-alanyl-D-glutamyl-6-carboxy-L-lysyl-D-alanyl-D-alanine (R04617, EC 6.3.2.10). Catalysed by MurE/MurF fusion protein: Tint_0361.
* UDP-N-acetylmuramoyl-L-alanyl-D-glutamyl-6-carboxy-L-lysyl-D-alanyl-D-alanine + di-trans,poly-cis-Undecaprenyl phosphate => Undecaprenyl-diphospho-N-acetylmuramoyl-L-alanyl-D-glutamyl-meso-2,6-diaminopimeloyl-D-alanyl-D-alanine. UDP-N-acetylmuramoyl-L-alanyl-D-glutamyl-6-carboxy-L-lysyl-D-alanyl-D-alanine + di-trans,poly-cis-Undecaprenyl phosphate <=> UMP + Undecaprenyl-diphospho-N-acetylmuramoyl-L-alanyl-D-glutamyl-meso-2,6-diaminopimeloyl-D-alanyl-D-alanine (R05630, EC 2.7.8.13). Catalysed by phospho-N-acetylmuramoyl-pentapeptide-transferase: Tint_0362.
* Undecaprenyl-diphospho-N-acetylmuramoyl-L-alanyl-D-glutamyl-meso-2,6-diaminopimeloyl-D-alanyl-D-alanine => Undecaprenyl-diphospho-N-acetylmuramoyl-(N-acetylglucosamine)-L-alanyl-D-glutamyl-meso-2,6-diaminopimeloyl-D-alanyl-D-alanine. Undecaprenyl-diphospho-N-acetylmuramoyl-L-alanyl-D-glutamyl-meso-2,6-diaminopimeloyl-D-alanyl-D-alanine + UDP-N-acetyl-alpha-D-glucosamine <=> Undecaprenyl-diphospho-N-acetylmuramoyl-(N-acetylglucosamine)-L-alanyl-D-glutamyl-meso-2,6-diaminopimeloyl-D-alanyl-D-alanine + UDP (R05032, EC 2.4.1.227). Catalysed by UDP-N-acetylglucosamine--N-acetylmuramyl-(pentapeptide) pyrophosphoryl-undecaprenol N-acetylglucosamine transferase: Tint_0365.
* UDP-N-acetyl-3-(1-carboxyvinyl)-D-glucosamine => UDP-N-acetylmuramate. UDP-N-acetylmuramate + NADP+ <=> UDP-N-acetyl-3-(1-carboxyvinyl)-D-glucosamine + NADPH + H+ (R03192, EC 1.3.1.98). Catalysed by UDP-N-acetylmuramate dehydrogenase: Tint_1340.
* D-Alanine <=> D-Alanyl-D-alanine. ATP + 2 D-Alanine <=> ADP + Orthophosphate + D-Alanyl-D-alanine (R01150, EC 6.3.2.4). Catalysed by D-alanine-D-alanine ligase: Tint_0367.
* trans,trans-Farnesyl diphosphate => di-trans,poly-cis-Undecaprenyl diphosphate. trans,trans-Farnesyl diphosphate + 8 Isopentenyl diphosphate <=> di-trans,poly-cis-Undecaprenyl diphosphate + 8 Diphosphate (R06447, EC 2.5.1.31). Catalysed by undecaprenyl diphosphate synthase: Tint_2136.
* di-trans,poly-cis-Undecaprenyl diphosphate => di-trans,poly-cis-Undecaprenyl phosphate. di-trans,poly-cis-Undecaprenyl diphosphate + H2O <=> di-trans,poly-cis-Undecaprenyl phosphate + Orthophosphate (R05627, EC 3.6.1.27). Catalysed by undecaprenyl-diphosphatase: Tint_0532, Tint_0953; undecaprenyl-diphosphatase: Tint_1665, Tint_1840.

[Other genes on the map]
* Tint_2535: monofunctional biosynthetic peptidoglycan transglycosylase [K03814; EC 2.4.99.28]
* Tint_0020: penicillin-binding protein, 1A family [K05366; EC 2.4.99.28, 3.4.16.4]
* Tint_0660: penicillin-binding protein, 1A family [K05366; EC 2.4.99.28, 3.4.16.4]
* Tint_0364: cell division protein FtsW [K03588; EC 2.4.99.28]
* Tint_0162: rod shape-determining protein RodA [K05837; EC 2.4.99.28]
* Tint_0161: penicillin-binding protein 2 [K05515; EC 3.4.16.4]
* Tint_0360: Peptidoglycan glycosyltransferase [K03587; EC 3.4.16.4]
* Tint_0297: Beta-lactamase [K07258; EC 3.4.16.4]
* Tint_2687: D-alanyl-D-alanine carboxypeptidase/D-alanyl-D-alanine-endopeptidase [K07259; EC 3.4.16.4, 3.4.21.-]

This pathway is Peptidoglycan biosynthesis - Thiomonas intermedia.
KEGG pathway tin00550
Class: Metabolism > Glycan biosynthesis and metabolism
